KBase model GCF_000023985.1: Folate biosynthesis
Organism: Methanocaldococcus fervens AG86
10 reactions and 2 genes.
The model file names no subsystems; reactions are grouped by the subsystem or pathway that their identifiers have in BiGG, VMH, KEGG or MetaCyc, so a group may be only a fragment of its pathway.

reaction | equation | compartment | EC | gene rule | PMID
rxn01257_c0: chorismate:L-glutamine aminotransferase | L-Glutamine + Chorismate ⇌ L-Glutamate + ADC | cytosol | 2.6.1.85 | MEFER_RS02205 | -
rxn01603_c0: 7,8-dihydropteroate:L-glutamate ligase (ADP-forming) | ATP + L-Glutamate + Dihydropteroate → ADP + Phosphate + H+ + Dihydrofolate | cytosol | 6.3.2.12, 6.3.2.17 | - | -
rxn03841_c0: 4-amino-4-deoxychorismate pyruvate-lyase | ADC → Pyruvate + H+ + ABEE | cytosol | 4.1.3.38 | - | -
rxn02200_c0: 2-amino-4-hydroxy-6-hydroxymethyl-7,8-dihydropteridine:4-aminobenzoate 2-amino-4-hydroxydihydropteridine-6-methenyltransferase | ABEE + 6-hydroxymethyl dihydropterin → H2O + Dihydropteroate | cytosol | 2.5.1.15 | - | -
rxn00302_c0: GTP 8,9-hydrolase | H2O + GTP → Formamidopyrimidine nucleoside triphosphate | cytosol | 3.5.4.16 | mptA [MEFER_RS05210] | -
rxn03419_c0: formamidopyrimidine nucleoside triphosphate amidohydrolase | H2O + Formamidopyrimidine nucleoside triphosphate ⇌ Formate + H+ + 2,5-Diaminopyrimidine nucleoside triphosphate | cytosol | 3.5.4.16 | mptA [MEFER_RS05210] | -
rxn03421_c0: 2,5-Diaminopyrimidine nucleoside triphosphate mutase | 2,5-Diaminopyrimidine nucleoside triphosphate ⇌ 2,5-Diamino-6-(5'-triphosphoryl-3',4'-trihydroxy-2'-oxopentyl)- amino-4-oxopyrimidine | cytosol | 3.5.4.16 | mptA [MEFER_RS05210] | -
rxn03174_c0: 2-Amino-4-hydroxy-6-(erythro-1,2,3-trihydroxypropyl) dihydropteridine triphosphate hydrolase | 2,5-Diamino-6-(5'-triphosphoryl-3',4'-trihydroxy-2'-oxopentyl)- amino-4-oxopyrimidine → H2O + 7,8-Dihydroneopterin 3'-triphosphate | cytosol | 3.5.4.16 | mptA [MEFER_RS05210] | -
rxn03167_c0: 2-Amino-4-hydroxy-6-(erythro-1,2,3-trihydroxypropyl) dihydropteridine triphosphate phosphohydrolase (alkaline optimum) | 3 H2O + 7,8-Dihydroneopterin 3'-triphosphate → 3 Phosphate + 3 H+ + Dihydroneopterin | cytosol | 3.1.3.1 | - | -
rxn02504_c0: 2-amino-4-hydroxy-6-(D-erythro-1,2,3-trihydroxypropyl)-7,8-dihydropteridine glycolaldehyde-lyase | Dihydroneopterin → Glycolaldehyde + 6-hydroxymethyl dihydropterin | cytosol | 4.1.2.25 | - | -

Genes: mptA, MEFER_RS02205